Organism: Marchantia polymorpha
Source: MapMan bin assignment (MapMan store resource 538)

Genes assigned to this bin (1):
- mapoly0006s0093

MapMan bin: Lipid metabolism > sphingolipid metabolism > ceramide biosynthesis > serine C-palmitoyltransferase activity > serine C-palmitoyltransferase complex > catalytic subunit LCB2
Identifier: 5.4.1.1.1.2
Parent bin: Lipid metabolism > sphingolipid metabolism > ceramide biosynthesis > serine C-palmitoyltransferase activity > serine C-palmitoyltransferase complex
